Regulon: Ciclev10004533m.g targets
Species: Citrus clementina
Database: PlantRegMap
Method: promoter scan with the factor's binding motif, no further support

Genes with the motif in their promoter (761):
Ciclev10027972m.g, Ciclev10006553m.g, Ciclev10018532m.g, Ciclev10008200m.g, Ciclev10011268m.g, Ciclev10017706m.g, Ciclev10001015m.g, Ciclev10006762m.g, Ciclev10018897m.g, Ciclev10017843m.g, Ciclev10019496m.g, Ciclev10025879m.g, Ciclev10011356m.g, Ciclev10008766m.g, Ciclev10007872m.g, Ciclev10031332m.g, Ciclev10032900m.g, Ciclev10009942m.g, Ciclev10002389m.g, Ciclev10018781m.g, Ciclev10008523m.g, Ciclev10010163m.g, Ciclev10010559m.g, Ciclev10023225m.g, Ciclev10029797m.g,
Ciclev10024019m.g, Ciclev10032240m.g, Ciclev10029672m.g, Ciclev10031569m.g, Ciclev10006982m.g, Ciclev10013206m.g, Ciclev10021719m.g, Ciclev10017565m.g, Ciclev10021185m.g, Ciclev10030478m.g, Ciclev10018150m.g, Ciclev10020967m.g, Ciclev10027407m.g, Ciclev10030555m.g, Ciclev10016586m.g, Ciclev10024831m.g, Ciclev10021296m.g, Ciclev10009455m.g, Ciclev10013108m.g, Ciclev10017509m.g, Ciclev10022854m.g, Ciclev10009829m.g, Ciclev10024416m.g, Ciclev10014250m.g, Ciclev10012717m.g,
Ciclev10021645m.g, Ciclev10028757m.g, Ciclev10024864m.g, Ciclev10018551m.g, Ciclev10019329m.g, Ciclev10000077m.g, Ciclev10022623m.g, Ciclev10033845m.g, Ciclev10008156m.g, Ciclev10009825m.g, Ciclev10000238m.g, Ciclev10016420m.g, Ciclev10023574m.g, Ciclev10020245m.g, Ciclev10020241m.g, Ciclev10012248m.g, Ciclev10018626m.g, Ciclev10029775m.g, Ciclev10005529m.g, Ciclev10029161m.g, Ciclev10001938m.g, Ciclev10010562m.g, Ciclev10011814m.g, Ciclev10031540m.g, Ciclev10007216m.g,
Ciclev10013044m.g, Ciclev10001388m.g, Ciclev10015070m.g, Ciclev10020573m.g, Ciclev10014143m.g, Ciclev10018232m.g, Ciclev10007579m.g, Ciclev10006533m.g, Ciclev10015153m.g, Ciclev10013489m.g, Ciclev10012242m.g, Ciclev10033740m.g, Ciclev10011009m.g, Ciclev10014382m.g, Ciclev10028715m.g, Ciclev10011732m.g, Ciclev10027158m.g, Ciclev10008623m.g, Ciclev10012900m.g, Ciclev10007906m.g, Ciclev10026001m.g, Ciclev10017085m.g, Ciclev10025701m.g, Ciclev10000948m.g, Ciclev10025838m.g,
Ciclev10013682m.g, Ciclev10019899m.g, Ciclev10014940m.g, Ciclev10026684m.g, Ciclev10016680m.g, Ciclev10033840m.g, Ciclev10018538m.g, Ciclev10012508m.g, Ciclev10031225m.g, Ciclev10019054m.g, Ciclev10006435m.g, Ciclev10003071m.g, Ciclev10032601m.g, Ciclev10003566m.g, Ciclev10019137m.g, Ciclev10013374m.g, Ciclev10023257m.g, Ciclev10026917m.g, Ciclev10013507m.g, Ciclev10012862m.g, Ciclev10032444m.g, Ciclev10002523m.g, Ciclev10010601m.g, Ciclev10029602m.g, Ciclev10024323m.g,
Ciclev10005659m.g, Ciclev10025487m.g, Ciclev10009205m.g, Ciclev10007072m.g, Ciclev10024153m.g, Ciclev10015211m.g, Ciclev10005869m.g, Ciclev10009764m.g, Ciclev10021618m.g, Ciclev10010312m.g, Ciclev10012969m.g, Ciclev10027238m.g, Ciclev10027951m.g, Ciclev10006477m.g, Ciclev10017243m.g, Ciclev10024972m.g, Ciclev10005596m.g, Ciclev10010281m.g, Ciclev10033355m.g, Ciclev10030876m.g, Ciclev10012055m.g, Ciclev10016502m.g, Ciclev10009959m.g, Ciclev10025584m.g, Ciclev10033399m.g,
Ciclev10016341m.g, Ciclev10011197m.g, Ciclev10033157m.g, Ciclev10009817m.g, Ciclev10016402m.g, Ciclev10007873m.g, Ciclev10028023m.g, Ciclev10011302m.g, Ciclev10014294m.g, Ciclev10000926m.g, Ciclev10030525m.g, Ciclev10011875m.g, Ciclev10017600m.g, Ciclev10007863m.g, Ciclev10029539m.g, Ciclev10009343m.g, Ciclev10024448m.g, Ciclev10008107m.g, Ciclev10023966m.g, Ciclev10030262m.g, Ciclev10026222m.g, Ciclev10031320m.g, Ciclev10012710m.g, Ciclev10006815m.g, Ciclev10031733m.g,
Ciclev10017305m.g, Ciclev10019902m.g, Ciclev10002068m.g, Ciclev10025178m.g, Ciclev10003312m.g, Ciclev10028626m.g, Ciclev10002333m.g, Ciclev10011082m.g, Ciclev10022033m.g, Ciclev10025803m.g, Ciclev10025416m.g, Ciclev10022441m.g, Ciclev10033510m.g, Ciclev10029317m.g, Ciclev10019620m.g, Ciclev10022024m.g, Ciclev10029743m.g, Ciclev10032207m.g, Ciclev10027481m.g, Ciclev10011188m.g, Ciclev10021259m.g, Ciclev10030625m.g, Ciclev10009395m.g, Ciclev10028468m.g, Ciclev10017097m.g,
Ciclev10014997m.g, Ciclev10020840m.g, Ciclev10001999m.g, Ciclev10006039m.g, Ciclev10024681m.g, Ciclev10024723m.g, Ciclev10018145m.g, Ciclev10000298m.g, Ciclev10029533m.g, Ciclev10013408m.g, Ciclev10024424m.g, Ciclev10013314m.g, Ciclev10007950m.g, Ciclev10028965m.g, Ciclev10020207m.g, Ciclev10007810m.g, Ciclev10001727m.g, Ciclev10011641m.g, Ciclev10028990m.g, Ciclev10023945m.g, Ciclev10003936m.g, Ciclev10026687m.g, Ciclev10003190m.g, Ciclev10020943m.g, Ciclev10007967m.g,
Ciclev10012571m.g, Ciclev10022875m.g, Ciclev10018953m.g, Ciclev10004567m.g, Ciclev10016932m.g, Ciclev10007450m.g, Ciclev10021285m.g, Ciclev10012909m.g, Ciclev10005119m.g, Ciclev10016020m.g, Ciclev10020518m.g, Ciclev10011785m.g, Ciclev10027997m.g, Ciclev10031013m.g, Ciclev10014480m.g, Ciclev10031185m.g, Ciclev10031873m.g, Ciclev10003935m.g, Ciclev10018132m.g, Ciclev10009295m.g, Ciclev10018583m.g, Ciclev10007957m.g, Ciclev10033783m.g, Ciclev10025944m.g, Ciclev10013115m.g,
Ciclev10030362m.g, Ciclev10025777m.g, Ciclev10017822m.g, Ciclev10004137m.g, Ciclev10032930m.g, Ciclev10016629m.g, Ciclev10018364m.g, Ciclev10011705m.g, Ciclev10007865m.g, Ciclev10003834m.g, Ciclev10010602m.g, Ciclev10001864m.g, Ciclev10001661m.g, Ciclev10015791m.g, Ciclev10023834m.g, Ciclev10021129m.g, Ciclev10005388m.g, Ciclev10005086m.g, Ciclev10017575m.g, Ciclev10020399m.g, Ciclev10016943m.g, Ciclev10023256m.g, Ciclev10023572m.g, Ciclev10014671m.g, Ciclev10002863m.g,
Ciclev10010509m.g, Ciclev10018602m.g, Ciclev10000483m.g, Ciclev10024985m.g, Ciclev10023719m.g, Ciclev10010311m.g, Ciclev10004114m.g, Ciclev10018078m.g, Ciclev10033310m.g, Ciclev10021075m.g, Ciclev10003183m.g, Ciclev10006920m.g, Ciclev10007523m.g, Ciclev10007919m.g, Ciclev10023984m.g, Ciclev10016385m.g, Ciclev10004275m.g, Ciclev10019090m.g, Ciclev10027317m.g, Ciclev10000415m.g, Ciclev10026595m.g, Ciclev10023728m.g, Ciclev10012444m.g, Ciclev10024684m.g, Ciclev10010129m.g,
Ciclev10023615m.g, Ciclev10018796m.g, Ciclev10027941m.g, Ciclev10017098m.g, Ciclev10023427m.g, Ciclev10002540m.g, Ciclev10024868m.g, Ciclev10023525m.g, Ciclev10029190m.g, Ciclev10004493m.g, Ciclev10004492m.g, Ciclev10020158m.g, Ciclev10005725m.g, Ciclev10018001m.g, Ciclev10023755m.g, Ciclev10010194m.g, Ciclev10015212m.g, Ciclev10003160m.g, Ciclev10021489m.g, Ciclev10000356m.g, Ciclev10011267m.g, Ciclev10027105m.g, Ciclev10021862m.g, Ciclev10023878m.g, Ciclev10021255m.g,
Ciclev10027653m.g, Ciclev10020608m.g, Ciclev10003413m.g, Ciclev10003172m.g, Ciclev10001017m.g, Ciclev10000310m.g, Ciclev10017249m.g, Ciclev10005872m.g, Ciclev10021427m.g, Ciclev10026139m.g, Ciclev10014324m.g, Ciclev10033311m.g, Ciclev10014963m.g, Ciclev10007832m.g, Ciclev10003241m.g, Ciclev10018710m.g, Ciclev10011475m.g, Ciclev10001340m.g, Ciclev10003191m.g, Ciclev10012547m.g, Ciclev10013589m.g, Ciclev10029503m.g, Ciclev10026850m.g, Ciclev10022091m.g, Ciclev10017329m.g,
Ciclev10026275m.g, Ciclev10030667m.g, Ciclev10027952m.g, Ciclev10007670m.g, Ciclev10006712m.g, Ciclev10007502m.g, Ciclev10024335m.g, Ciclev10017232m.g, Ciclev10004216m.g, Ciclev10010759m.g, Ciclev10025661m.g, Ciclev10024956m.g, Ciclev10023940m.g, Ciclev10000021m.g, Ciclev10010848m.g, Ciclev10026028m.g, Ciclev10033390m.g, Ciclev10017470m.g, Ciclev10020652m.g, Ciclev10016863m.g, Ciclev10020313m.g, Ciclev10009025m.g, Ciclev10008923m.g, Ciclev10027329m.g, Ciclev10033922m.g,
Ciclev10002163m.g, Ciclev10025941m.g, Ciclev10016221m.g, Ciclev10000564m.g, Ciclev10016186m.g, Ciclev10031955m.g, Ciclev10017862m.g, Ciclev10032864m.g, Ciclev10029111m.g, Ciclev10026741m.g, Ciclev10024944m.g, Ciclev10022082m.g, Ciclev10009939m.g, Ciclev10000815m.g, Ciclev10027855m.g, Ciclev10027240m.g, Ciclev10023478m.g, Ciclev10012598m.g, Ciclev10026517m.g, Ciclev10004535m.g, Ciclev10001720m.g, Ciclev10021379m.g, Ciclev10024375m.g, Ciclev10026431m.g, Ciclev10030536m.g,
Ciclev10005697m.g, Ciclev10003616m.g, Ciclev10009752m.g, Ciclev10006282m.g, Ciclev10005981m.g, Ciclev10006070m.g, Ciclev10008455m.g, Ciclev10008813m.g, Ciclev10003744m.g, Ciclev10019174m.g, Ciclev10016775m.g, Ciclev10011383m.g, Ciclev10008557m.g, Ciclev10002978m.g, Ciclev10007883m.g, Ciclev10027721m.g, Ciclev10024521m.g, Ciclev10002915m.g, Ciclev10013805m.g, Ciclev10015474m.g, Ciclev10024609m.g, Ciclev10003281m.g, Ciclev10023540m.g, Ciclev10024866m.g, Ciclev10020614m.g,
Ciclev10022926m.g, Ciclev10002998m.g, Ciclev10013460m.g, Ciclev10017084m.g, Ciclev10022276m.g, Ciclev10031052m.g, Ciclev10028132m.g, Ciclev10026481m.g, Ciclev10031507m.g, Ciclev10025928m.g, Ciclev10010346m.g, Ciclev10015872m.g, Ciclev10030327m.g, Ciclev10025241m.g, Ciclev10023386m.g, Ciclev10018172m.g, Ciclev10033590m.g, Ciclev10008722m.g, Ciclev10023978m.g, Ciclev10019794m.g, Ciclev10026314m.g, Ciclev10006400m.g, Ciclev10022655m.g, Ciclev10029197m.g, Ciclev10002239m.g,
Ciclev10026892m.g, Ciclev10025716m.g, Ciclev10013195m.g, Ciclev10029604m.g, Ciclev10003246m.g, Ciclev10011231m.g, Ciclev10031010m.g, Ciclev10007877m.g, Ciclev10023764m.g, Ciclev10013294m.g, Ciclev10017705m.g, Ciclev10028254m.g, Ciclev10009281m.g, Ciclev10014472m.g, Ciclev10001886m.g, Ciclev10021823m.g, Ciclev10010555m.g, Ciclev10006834m.g, Ciclev10007390m.g, Ciclev10015223m.g, Ciclev10019765m.g, Ciclev10017189m.g, Ciclev10028825m.g, Ciclev10004498m.g, Ciclev10030911m.g,
Ciclev10031676m.g, Ciclev10024573m.g, Ciclev10021340m.g, Ciclev10000084m.g, Ciclev10030014m.g, Ciclev10006257m.g, Ciclev10023175m.g, Ciclev10015333m.g, Ciclev10008109m.g, Ciclev10027663m.g, Ciclev10022056m.g, Ciclev10006661m.g, Ciclev10005029m.g, Ciclev10033597m.g, Ciclev10018865m.g, Ciclev10018757m.g, Ciclev10012178m.g, Ciclev10023371m.g, Ciclev10013046m.g, Ciclev10001347m.g, Ciclev10018420m.g, Ciclev10001759m.g, Ciclev10020565m.g, Ciclev10003003m.g, Ciclev10004096m.g,
Ciclev10032658m.g, Ciclev10018912m.g, Ciclev10023243m.g, Ciclev10000007m.g, Ciclev10019816m.g, Ciclev10004328m.g, Ciclev10022979m.g, Ciclev10033547m.g, Ciclev10001310m.g, Ciclev10003486m.g, Ciclev10029431m.g, Ciclev10027864m.g, Ciclev10023003m.g, Ciclev10011876m.g, Ciclev10015145m.g, Ciclev10000275m.g, Ciclev10000325m.g, Ciclev10026998m.g, Ciclev10017601m.g, Ciclev10007288m.g, Ciclev10026059m.g, Ciclev10017327m.g, Ciclev10017037m.g, Ciclev10020897m.g, Ciclev10014696m.g,
Ciclev10015731m.g, Ciclev10019897m.g, Ciclev10022894m.g, Ciclev10001569m.g, Ciclev10011253m.g, Ciclev10013034m.g, Ciclev10016919m.g, Ciclev10023465m.g, Ciclev10028824m.g, Ciclev10000871m.g, Ciclev10029756m.g, Ciclev10030857m.g, Ciclev10015670m.g, Ciclev10028384m.g, Ciclev10031554m.g, Ciclev10003272m.g, Ciclev10014355m.g, Ciclev10025621m.g, Ciclev10016351m.g, Ciclev10027465m.g, Ciclev10028896m.g, Ciclev10026675m.g, Ciclev10033330m.g, Ciclev10002988m.g, Ciclev10024766m.g,
Ciclev10018458m.g, Ciclev10032298m.g, Ciclev10021032m.g, Ciclev10013714m.g, Ciclev10016532m.g, Ciclev10001001m.g, Ciclev10001043m.g, Ciclev10031399m.g, Ciclev10005468m.g, Ciclev10009124m.g, Ciclev10031360m.g, Ciclev10033304m.g, Ciclev10007261m.g, Ciclev10023026m.g, Ciclev10013413m.g, Ciclev10033821m.g, Ciclev10020717m.g, Ciclev10015086m.g, Ciclev10018022m.g, Ciclev10021726m.g, Ciclev10003747m.g, Ciclev10028420m.g, Ciclev10030898m.g, Ciclev10030415m.g, Ciclev10010262m.g,
Ciclev10007739m.g, Ciclev10016552m.g, Ciclev10013661m.g, Ciclev10012140m.g, Ciclev10022889m.g, Ciclev10015844m.g, Ciclev10020889m.g, Ciclev10033249m.g, Ciclev10027224m.g, Ciclev10003918m.g, Ciclev10026329m.g, Ciclev10026408m.g, Ciclev10033226m.g, Ciclev10026849m.g, Ciclev10003407m.g, Ciclev10033795m.g, Ciclev10015744m.g, Ciclev10028783m.g, Ciclev10018689m.g, Ciclev10013552m.g, Ciclev10021047m.g, Ciclev10014117m.g, Ciclev10030322m.g, Ciclev10004190m.g, Ciclev10023375m.g,
Ciclev10018548m.g, Ciclev10004501m.g, Ciclev10027979m.g, Ciclev10018060m.g, Ciclev10010492m.g, Ciclev10005111m.g, Ciclev10009255m.g, Ciclev10020423m.g, Ciclev10033735m.g, Ciclev10009598m.g, Ciclev10001461m.g, Ciclev10026322m.g, Ciclev10017345m.g, Ciclev10015417m.g, Ciclev10023756m.g, Ciclev10010624m.g, Ciclev10015475m.g, Ciclev10019946m.g, Ciclev10014844m.g, Ciclev10030250m.g, Ciclev10032231m.g, Ciclev10006897m.g, Ciclev10009261m.g, Ciclev10007796m.g, Ciclev10023769m.g,
Ciclev10004479m.g, Ciclev10014151m.g, Ciclev10017642m.g, Ciclev10024683m.g, Ciclev10019115m.g, Ciclev10008345m.g, Ciclev10018935m.g, Ciclev10004974m.g, Ciclev10006481m.g, Ciclev10002204m.g, Ciclev10017739m.g, Ciclev10006370m.g, Ciclev10005888m.g, Ciclev10009263m.g, Ciclev10026988m.g, Ciclev10018092m.g, Ciclev10002113m.g, Ciclev10020631m.g, Ciclev10010836m.g, Ciclev10027195m.g, Ciclev10028967m.g, Ciclev10016174m.g, Ciclev10016013m.g, Ciclev10007726m.g, Ciclev10011929m.g,
Ciclev10022624m.g, Ciclev10002601m.g, Ciclev10028806m.g, Ciclev10008091m.g, Ciclev10025676m.g, Ciclev10009522m.g, Ciclev10000672m.g, Ciclev10006700m.g, Ciclev10015022m.g, Ciclev10003359m.g, Ciclev10018016m.g, Ciclev10018934m.g, Ciclev10017508m.g, Ciclev10033993m.g, Ciclev10028181m.g, Ciclev10026904m.g, Ciclev10004927m.g, Ciclev10020944m.g, Ciclev10008698m.g, Ciclev10026489m.g, Ciclev10004236m.g, Ciclev10021279m.g, Ciclev10014852m.g, Ciclev10025166m.g, Ciclev10024939m.g,
Ciclev10009443m.g, Ciclev10014106m.g, Ciclev10013598m.g, Ciclev10013412m.g, Ciclev10031045m.g, Ciclev10020772m.g, Ciclev10014024m.g, Ciclev10029296m.g, Ciclev10020095m.g, Ciclev10014628m.g, Ciclev10020702m.g, Ciclev10025430m.g, Ciclev10025216m.g, Ciclev10008099m.g, Ciclev10010060m.g, Ciclev10013653m.g, Ciclev10026787m.g, Ciclev10001415m.g, Ciclev10030839m.g, Ciclev10014880m.g, Ciclev10031526m.g, Ciclev10000209m.g, Ciclev10006961m.g, Ciclev10006671m.g, Ciclev10033475m.g,
Ciclev10018724m.g, Ciclev10011740m.g, Ciclev10025010m.g, Ciclev10007138m.g, Ciclev10029593m.g, Ciclev10030236m.g, Ciclev10022164m.g, Ciclev10006450m.g, Ciclev10008732m.g, Ciclev10009474m.g, Ciclev10033370m.g, Ciclev10003050m.g, Ciclev10033094m.g, Ciclev10017547m.g, Ciclev10008080m.g, Ciclev10013857m.g, Ciclev10031692m.g, Ciclev10018741m.g, Ciclev10005352m.g, Ciclev10031898m.g, Ciclev10003364m.g, Ciclev10025040m.g, Ciclev10032123m.g, Ciclev10020896m.g, Ciclev10020196m.g,
Ciclev10027405m.g, Ciclev10011789m.g, Ciclev10000343m.g, Ciclev10026199m.g, Ciclev10027000m.g, Ciclev10023107m.g, Ciclev10021832m.g, Ciclev10012044m.g, Ciclev10008334m.g, Ciclev10032532m.g, Ciclev10005335m.g, Ciclev10015280m.g, Ciclev10027838m.g, Ciclev10016989m.g, Ciclev10012394m.g, Ciclev10012537m.g, Ciclev10020624m.g, Ciclev10020999m.g, Ciclev10020315m.g, Ciclev10015139m.g, Ciclev10023665m.g, Ciclev10004144m.g, Ciclev10004045m.g, Ciclev10024739m.g, Ciclev10000376m.g,
Ciclev10028505m.g, Ciclev10024761m.g, Ciclev10031371m.g, Ciclev10008931m.g, Ciclev10011602m.g, Ciclev10019285m.g, Ciclev10008544m.g, Ciclev10022257m.g, Ciclev10011768m.g, Ciclev10017877m.g, Ciclev10028984m.g
